Dimethylallyl diphosphate biosynthesis in Aeoliella mucimassa

Class: Isoprenoid biosynthesis. Proteins placed by automatic annotation (unreviewed entries).

Sub-pathway: dimethylallyl diphosphate from (2E)-4-hydroxy-3-methylbutenyl diphosphate
Step 1 of 1: 4-hydroxy-3-methylbut-2-enyl diphosphate reductase (EC 1.17.7.4). Genes: ispH (Pan181_21810, A0A518AMM2)
  isopentenyl diphosphate + 2 oxidized [2Fe-2S]-[ferredoxin] + H2O = (2E)-4-hydroxy-3-methylbut-2-enyl diphosphate + 2 reduced [2Fe-2S]-[ferredoxin] + 2 H(+) [RHEA:24488]
  dimethylallyl diphosphate + 2 oxidized [2Fe-2S]-[ferredoxin] + H2O = (2E)-4-hydroxy-3-methylbut-2-enyl diphosphate + 2 reduced [2Fe-2S]-[ferredoxin] + 2 H(+) [RHEA:24825]
